Pathway: Pinene, camphor and geraniol degradation - Hydrogenophaga crassostreae
KEGG pathway hyl00907
Organism: Hydrogenophaga crassostreae (Prokaryotes > Bacteria > Betaproteobacteria > Hydrogenophaga)
Genes are placed on KEGG's reference pathway by orthology. The organism may not use every step.
Only part of this genome's gene assignments is listed here.
Class: Metabolism > Metabolism of terpenoids and polyketides

Reactions:
* Geranoyl-CoA => 3-(4-Methylpent-3-en-1-yl)pent-2-enedioyl-CoA. ATP + Geranoyl-CoA + HCO3- <=> ADP + Orthophosphate + 3-(4-Methylpent-3-en-1-yl)pent-2-enedioyl-CoA (R03494, EC 6.4.1.5). Catalysed by geranyl-CoA carboxylase beta subunit: LPB072_21180.
* 3-(4-Methylpent-3-en-1-yl)pent-2-enedioyl-CoA => 3-Hydroxy-3-(4-methylpent-3-en-1-yl)glutaryl-CoA. 3-Hydroxy-3-(4-methylpent-3-en-1-yl)glutaryl-CoA <=> 3-(4-Methylpent-3-en-1-yl)pent-2-enedioyl-CoA + H2O (R03493, EC 4.2.1.57). Catalysed by isohexenylglutaconyl-CoA hydratase: LPB072_13945.
* 3-Hydroxy-3-(4-methylpent-3-en-1-yl)glutaryl-CoA => 7-Methyl-3-oxo-6-octenoyl-CoA. 3-Hydroxy-3-(4-methylpent-3-en-1-yl)glutaryl-CoA <=> 7-Methyl-3-oxo-6-octenoyl-CoA + Acetate (R08090, EC 4.1.3.4). Catalysed by hydroxymethylglutaryl-CoA lyase: LPB072_02070, LPB072_20270.
* 7-Methyl-3-oxo-6-octenoyl-CoA => 5-Methylhex-4-enoyl-CoA. 7-Methyl-3-oxo-6-octenoyl-CoA + CoA <=> 5-Methylhex-4-enoyl-CoA + Acetyl-CoA (R08091, EC 2.3.1.16). Catalysed by acetyl-CoA acyltransferase: LPB072_04205, LPB072_04275, LPB072_15365, LPB072_21350.
* (2E)-5-Methylhexa-2,4-dienoyl-CoA => 3-Hydroxy-5-methylhex-4-enoyl-CoA. (2E)-5-Methylhexa-2,4-dienoyl-CoA + H2O <=> 3-Hydroxy-5-methylhex-4-enoyl-CoA (R08093, EC 4.2.1.17). Catalysed by enoyl-CoA hydratase: LPB072_02940; 3-hydroxyacyl-CoA dehydrogenase / enoyl-CoA hydratase / 3-hydroxybutyryl-CoA epimerase: LPB072_10960.
* 3-Hydroxy-5-methylhex-4-enoyl-CoA => 5-Methyl-3-oxo-4-hexenoyl-CoA. 3-Hydroxy-5-methylhex-4-enoyl-CoA + NAD+ <=> 5-Methyl-3-oxo-4-hexenoyl-CoA + NADH + H+ (R08094, EC 1.1.1.35). Catalysed by 3-hydroxyacyl-CoA dehydrogenase / enoyl-CoA hydratase / 3-hydroxybutyryl-CoA epimerase: LPB072_10960.
* 5-Methyl-3-oxo-4-hexenoyl-CoA => 3-Methylcrotonyl-CoA. 5-Methyl-3-oxo-4-hexenoyl-CoA + CoA <=> 3-Methylcrotonyl-CoA + Acetyl-CoA (R08095, EC 2.3.1.16). Catalysed by acetyl-CoA acyltransferase: LPB072_04205, LPB072_04275, LPB072_15365, LPB072_21350.
* cis-2-Methyl-5-isopropylhexa-2,5-dienoyl-CoA => 3-Hydroxy-2,6-dimethyl-5-methylene-heptanoyl-CoA. cis-2-Methyl-5-isopropylhexa-2,5-dienoyl-CoA + H2O <=> 3-Hydroxy-2,6-dimethyl-5-methylene-heptanoyl-CoA (R06411, EC 4.2.1.17). Catalysed by enoyl-CoA hydratase: LPB072_02940; 3-hydroxyacyl-CoA dehydrogenase / enoyl-CoA hydratase / 3-hydroxybutyryl-CoA epimerase: LPB072_10960.
* trans-2-Methyl-5-isopropylhexa-2,5-dienoyl-CoA => 3-Hydroxy-2,6-dimethyl-5-methylene-heptanoyl-CoA. trans-2-Methyl-5-isopropylhexa-2,5-dienoyl-CoA + H2O <=> 3-Hydroxy-2,6-dimethyl-5-methylene-heptanoyl-CoA (R06412, EC 4.2.1.17). Catalysed by enoyl-CoA hydratase: LPB072_02940; 3-hydroxyacyl-CoA dehydrogenase / enoyl-CoA hydratase / 3-hydroxybutyryl-CoA epimerase: LPB072_10960.
